Cofactor and Prosthetic Group Biosynthesis in Leptonema illini DSM 21528
Subsystem of EMBL GEMs Leptonema illini DSM 21528, a genome-scale metabolic model of Leptonema illini DSM 21528. It holds 108 reactions and 100 genes.
The model file names no subsystems; reactions are grouped by the subsystem or pathway that their identifiers have in BiGG, VMH, KEGG or MetaCyc, so a group may be only a fragment of its pathway.

- Chorismate + L-Glutamine → 4-amino-4-deoxychorismate + L-Glutamate in the cytosol. 4-amino-4-deoxychorismate synthase (EC 2.6.1.85), encoded by WP_078123284.1 or (WP_002771084.1 and WP_002771086.1).
- 4-amino-4-deoxychorismate → 4-Aminobenzoate + H+ + Pyruvate in the cytosol. 4-aminobenzoate synthase (EC 4.1.3.38), encoded by WP_002770001.1 or WP_078123284.1.
- 4-Aminobenzoate + 6-hydroxymethyl-dihydropterin pyrophosphate → Dihydropteroate + Diphosphate in the cytosol. Dihydropteroate synthase (EC 2.5.1.15), encoded by WP_002774299.1.
- ATP + Dihydropteroate + L-Glutamate → ADP + 7,8-Dihydrofolate + H+ + Phosphate in the cytosol. Dihydrofolate synthase (EC 6.3.2.17), encoded by WP_002771270.1.
- 7,8-Dihydrofolate + H+ + Nicotinamide adenine dinucleotide phosphate - reduced ⇌ Nicotinamide adenine dinucleotide phosphate + 5,6,7,8-Tetrahydrofolate in the cytosol. Dihydrofolate reductase (EC 1.5.1.3), encoded by WP_052608478.1.
- Glyceraldehyde 3-phosphate + H+ + Pyruvate → CO2 + 1-deoxy-D-xylulose 5-phosphate in the cytosol. 1-deoxy-D-xylulose 5-phosphate synthase (EC 2.2.1.7), encoded by WP_002770986.1.
- 1-deoxy-D-xylulose 5-phosphate + H+ + Nicotinamide adenine dinucleotide phosphate - reduced → 2-C-methyl-D-erythritol 4-phosphate + Nicotinamide adenine dinucleotide phosphate in the cytosol. 1-deoxy-D-xylulose reductoisomerase (EC 1.1.1.267), encoded by WP_002768946.1.
- 2-C-methyl-D-erythritol 4-phosphate + CTP + H+ → 4-(cytidine 5'-diphospho)-2-C-methyl-D-erythritol + Diphosphate in the cytosol. 2-C-methyl-D-erythritol 4-phosphate cytidylyltransferase (EC 2.7.7.60), encoded by WP_002774472.1.
- 4-(cytidine 5'-diphospho)-2-C-methyl-D-erythritol + ATP → 2-phospho-4-(cytidine 5'-diphospho)-2-C-methyl-D-erythritol + ADP + H+ in the cytosol. 4-(cytidine 5'-diphospho)-2-C-methyl-D-erythritol kinase (EC 2.7.1.148), encoded by WP_002772290.1.
- 2-phospho-4-(cytidine 5'-diphospho)-2-C-methyl-D-erythritol → 2-C-methyl-D-erythritol 2,4-cyclodiphosphate + CMP in the cytosol. 2-C-methyl-D-erythritol 2,4-cyclodiphosphate synthase (EC 4.6.1.12), encoded by WP_002769894.1.
- 2-C-methyl-D-erythritol 2,4-cyclodiphosphate + Nicotinamide adenine dinucleotide - reduced → 1-hydroxy-2-methyl-2-(E)-butenyl 4-diphosphate + H2O + Nicotinamide adenine dinucleotide in the cytosol. 2C-methyl-D-erythritol 2,4 cyclodiphosphate dehydratase, encoded by WP_002770708.1.
- H+ + 1-hydroxy-2-methyl-2-(E)-butenyl 4-diphosphate + Nicotinamide adenine dinucleotide - reduced → Dimethylallyl diphosphate + H2O + Nicotinamide adenine dinucleotide in the cytosol. 1-hydroxy-2-methyl-2-(E)-butenyl 4-diphosphate reductase (dmpp) (EC 1.17.1.2), encoded by WP_002772380.1.
- Dimethylallyl diphosphate + Isopentenyl diphosphate → Geranyl diphosphate + Diphosphate in the cytosol. Dimethylallyltranstransferase (EC 2.5.1.1), encoded by WP_078123478.1 or WP_086004580.1.
- Geranyl diphosphate + Isopentenyl diphosphate → Farnesyl diphosphate + Diphosphate in the cytosol. Geranyltranstransferase (EC 2.5.1.10), encoded by WP_078123478.1 or WP_086004580.1.
- Farnesyl diphosphate + H2O + Protoheme → Heme O + Diphosphate in the cytosol. Heme O synthase (EC 2.5.1.-), encoded by WP_002769826.1.
- Farnesyl diphosphate + 5 Isopentenyl diphosphate → All-trans-Octaprenyl diphosphate + 5 Diphosphate in the cytosol. Octaprenyl pyrophosphate synthase (EC 2.5.1.90), encoded by WP_078123478.1.
- 1,4-Dihydroxy-2-naphthoate + H+ + All-trans-Octaprenyl diphosphate → 2-Demethylmenaquinol 8 + CO2 + Diphosphate in the cytosol. 1,4-dihydroxy-2-naphthoate octaprenyltransferase (EC 2.5.1.74), encoded by WP_002771706.1 and WP_040919747.1.
- 2-Demethylmenaquinol 8 + S-Adenosyl-L-methionine → S-Adenosyl-L-homocysteine + H+ + Menaquinol 8 in the cytosol. S-adenosylmethione:2-demthylmenaquinole methyltransferase (menaquinone 8) (EC 2.1.1.163), encoded by WP_002771002.1 or WP_002775825.1.
- Farnesyl diphosphate + 8 Isopentenyl diphosphate → 8 Diphosphate + Undecaprenyl diphosphate in the cytosol. Undecaprenyl diphosphate synthase (EC 2.5.1, 2.5.1.31, 2.5.1.), encoded by WP_002768950.1.
- H+ + 1-hydroxy-2-methyl-2-(E)-butenyl 4-diphosphate + Nicotinamide adenine dinucleotide - reduced → H2O + Isopentenyl diphosphate + Nicotinamide adenine dinucleotide in the cytosol. 1-hydroxy-2-methyl-2-(E)-butenyl 4-diphosphate reductase (ipdp) (EC 1.17.1.2), encoded by WP_002772380.1.
- 1-deoxy-D-xylulose 5-phosphate + Nicotinamide adenine dinucleotide + O-Phospho-4-hydroxy-L-threonine → CO2 + H+ + 2 H2O + Nicotinamide adenine dinucleotide - reduced + Pyridoxine 5'-phosphate + Phosphate in the cytosol. Pyridoxine 5'-phosphate synthase, encoded by WP_002769855.1 and WP_078123350.1.
- O2 + Pyridoxine 5'-phosphate → Hydrogen peroxide + Pyridoxal 5'-phosphate in the cytosol. Pyridoxine 5'-phosphate oxidase (EC 1.4.3.5), encoded by WP_002772372.1.
- D-Alanine + Pyridoxal 5'-phosphate → Pyridoxamine 5'-phosphate + Pyruvate in the cytosol. D-alanine transaminase, encoded by WP_002772407.1.
- H2O + Pyridoxamine 5'-phosphate → Phosphate + Pyridoxamine in the cytosol. Hypothetical enyme (EC 3.1.3.74), no gene assigned.
- H2O + O2 + Pyridoxamine 5'-phosphate → Hydrogen peroxide + Ammonium + Pyridoxal 5'-phosphate in the cytosol. Pyridoxamine 5'-phosphate oxidase (EC 1.4.3.5), encoded by WP_002772372.1.
- L-Alanine + Pyridoxal 5'-phosphate → Pyridoxamine 5'-phosphate + Pyruvate in the cytosol. Alanine transaminase, encoded by WP_002772407.1.
- ATP + L-Cysteine + 1-deoxy-D-xylulose 5-phosphate + L-Tyrosine → 4-Methyl-5-(2-phosphoethyl)-thiazole + L-Alanine + AMP + CO2 + H+ + H2O + Diphosphate + 4-Hydroxy-benzyl alcohol in the cytosol. Thiazole phosphate synthesis, encoded by WP_002769813.1.
- 2-Methyl-4-amino-5-hydroxymethylpyrimidine diphosphate + 4-Methyl-5-(2-phosphoethyl)-thiazole + H+ → Diphosphate + Thiamin monophosphate in the cytosol. Thiamine-phosphate diphosphorylase (EC 2.5.1.3), encoded by WP_002774532.1.
- ATP + Thiamin monophosphate → ADP + Thiamine diphosphate in the cytosol. Thiamine-phosphate kinase (EC 2.7.4.16), encoded by WP_078123415.1.
- ATP + Dehydroglycine + 1-deoxy-D-xylulose 5-phosphate + H+ + IscS with bound sulfur + Nicotinamide adenine dinucleotide phosphate - reduced → 4-Methyl-5-(2-phosphoethyl)-thiazole + AMP + CO2 + 2 H2O + IscS sulfur acceptor protein + Nicotinamide adenine dinucleotide phosphate + Diphosphate in the cytosol. Thiazole phosphate synthesis, no gene assigned.
- L-Cysteine + IscS sulfur acceptor protein → L-Alanine + IscS with bound sulfur in the cytosol. ISC Cysteine desulfuration, encoded by WP_002770906.1.
- [2Fe-1S] desulfurated iron-sulfur cluster + IscS with bound sulfur + IscU scaffold protein → 4 H+ + IscS sulfur acceptor protein + IscU with bound [2Fe-2S] cluster in the cytosol. ISC [2Fe-2S] regeneration, encoded by WP_002770906.1 and WP_002772719.1.
- Flavin adenine dinucleotide reduced + 2 Fe2+ + 2 IscS with bound sulfur + IscU with bound [2Fe-2S] cluster → Flavin adenine dinucleotide oxidized + 6 H+ + 2 IscS sulfur acceptor protein + IscU with two bound [2Fe-2S] clusters in the cytosol. ISC [2Fe-2S] Synthesis II, encoded by WP_002770906.1 and WP_002772719.1.
- Flavin adenine dinucleotide reduced + 2 H+ + IscU with two bound [2Fe-2S] clusters → Flavin adenine dinucleotide oxidized + IscU with bound [4Fe-4S] cluster in the cytosol. ISC [4Fe-4S] Reduction, encoded by WP_002770483.1 or (WP_002770906.1 and WP_002772719.1).
- 4 H+ + IscU with bound [4Fe-4S] cluster → [4Fe-4S] iron-sulfur cluster + IscU scaffold protein in the cytosol. ISC [4Fe-4S] Transfer, encoded by WP_002770906.1 and WP_002772719.1.
- [4Fe-4S] iron-sulfur cluster + 2 S-Adenosyl-L-methionine + H+ + Nicotinamide adenine dinucleotide + Octanoate (protein bound) → [2Fe-2S] iron-sulfur cluster + 2 5'-Deoxyadenosine + 2 Fe2+ + Lipoate (protein bound) + 2 L-Methionine + Nicotinamide adenine dinucleotide - reduced in the cytosol. Lipoate synthase, encoded by WP_002772274.1.
- [2Fe-2S] iron-sulfur cluster + S-Adenosyl-L-methionine + Dethiobiotin → [2Fe-1S] desulfurated iron-sulfur cluster + Biotin + 5'-Deoxyadenosine + H+ + L-Methionine in the cytosol. Biotin synthase, no gene assigned.
- Dethiobiotin + 2 Sulfur ⇌ Biotin + Hydrogen sulfide in the cytosol. Biotin synthase (EC 2.8.1.6), encoded by WP_002769673.1.
- 5'-Deoxyadenosine + H2O → 5'-deoxyribose + Adenine in the cytosol. 5'-deoxyadenosine nuclosidase, no gene assigned.
- Fe2+ + Protoporphyrin → 2 H+ + Protoheme in the cytosol. Ferrochelatase (EC 4.99.1.1), encoded by WP_002769917.1.
- Fe2+ + Sirohydrochlorin → 3 H+ + Siroheme in the cytosol. Sirohydrochlorin ferrochelatase (EC 4.99.1.4), encoded by WP_002773312.1 or WP_002773313.1 or WP_052608387.1.
- 4 H+ + IscU with bound [2Fe-2S] cluster → [2Fe-2S] iron-sulfur cluster + IscU scaffold protein in the cytosol. ISC [2Fe-2S] Transfer, encoded by WP_002770906.1 and WP_002772719.1.
- ATP + L-Glutamate + TRNA (Glu) → AMP + L-Glutamyl-tRNA(Glu) + Diphosphate in the cytosol. Glutamyl-tRNA synthetase (EC 6.1.1.24), encoded by WP_002774024.1 or WP_002774561.1.
- L-Glutamyl-tRNA(Glu) + H+ + Nicotinamide adenine dinucleotide phosphate - reduced → L-Glutamate 1-semialdehyde + Nicotinamide adenine dinucleotide phosphate + TRNA (Glu) in the cytosol. Glutamyl-tRNA reductase (EC 1.2.1.70), encoded by WP_002775736.1.
- L-Glutamate 1-semialdehyde ⇌ 5-Amino-4-oxopentanoate in the cytosol. Glutamate-1-semialdehyde aminotransferase (EC 5.4.3.8), encoded by WP_002771090.1 or WP_002774125.1.
- 2 5-Amino-4-oxopentanoate → H+ + 2 H2O + Porphobilinogen in the cytosol. Porphobilinogen synthase (EC 4.2.1.24), no gene assigned.
- H2O + 4 Porphobilinogen → Hydroxymethylbilane + 4 Ammonium in the cytosol. Hydroxymethylbilane synthase (EC 4.3.1.8), encoded by WP_002774305.1.
- Hydroxymethylbilane → H2O + Uroporphyrinogen III in the cytosol. Uroporphyrinogen-III synthase (EC 4.2.1.75), encoded by WP_002773312.1.
- 2 S-Adenosyl-L-methionine + Uroporphyrinogen III → 2 S-Adenosyl-L-homocysteine + Dihydrosirohydrochlorin + H+ in the cytosol. Uroporphyrinogen methyltransferase (EC 2.1.1.107), encoded by WP_002773312.1 or WP_002773313.1 or WP_052608387.1 or WP_078123251.1.
- Dihydrosirohydrochlorin + Nicotinamide adenine dinucleotide → H+ + Nicotinamide adenine dinucleotide - reduced + Sirohydrochlorin in the cytosol. Sirohydrochlorin dehydrogenase (NAD) (EC 1.3.1.76), encoded by WP_002773312.1 or WP_002773313.1 or WP_052608387.1.
- 4 H+ + Uroporphyrinogen III → 4 CO2 + Coproporphyrinogen III in the cytosol. Uroporphyrinogen decarboxylase (uroporphyrinogen III) (EC 4.1.1.37), encoded by WP_002771096.1.
- Coproporphyrinogen III + 2 H+ + O2 → 2 CO2 + 2 H2O + Protoporphyrinogen IX in the cytosol. Coproporphyrinogen oxidase (O2 required) (EC 1.3.3.3), encoded by WP_002772027.1 or WP_040918216.1 or WP_078123477.1.
- 1.5 O2 + Protoporphyrinogen IX → 3 H2O + Protoporphyrin in the cytosol. Protoporphyrinogen oxidase (aerobic) (EC 1.3.3.4), encoded by WP_002772465.1 or WP_002773844.1 or WP_002774394.1.
- 2 S-Adenosyl-L-methionine + Coproporphyrinogen III → 2 CO2 + 2 5'-Deoxyadenosine + 2 L-Methionine + Protoporphyrinogen IX in the cytosol. Oxygen Independent coproporphyrinogen-III oxidase (EC 1.3.99.22), encoded by WP_002770733.1 or WP_040918216.1.
- L-Glutamate + 2-Oxo-3-hydroxy-4-phosphobutanoate ⇌ 2-Oxoglutarate + O-Phospho-4-hydroxy-L-threonine in the cytosol. O-Phospho-4-hydroxy-L-threonine:2-oxoglutarate aminotransferase (EC 2.6.1.52), no gene assigned.
- 2-Demethylmenaquinone 8 + S-Adenosyl-L-methionine → S-Adenosyl-L-homocysteine + H+ + Menaquinone 8 in the cytosol. S-adenosylmethione:2-demethylmenaquinone methyltransferase, encoded by WP_002775825.1.
- L-Aspartate + Menaquinone 8 → H+ + Iminoaspartate + Menaquinol 8 in the cytosol. L-aspartate oxidase, encoded by WP_002772426.1.
- Dihydroxyacetone phosphate + Iminoaspartate → 2 H2O + Phosphate + Quinolinate in the cytosol. Quinolinate synthase (EC 2.5.1.72), encoded by WP_002769657.1.
- 2 H+ + 5-Phospho-alpha-D-ribose 1-diphosphate + Quinolinate → CO2 + Nicotinate D-ribonucleotide + Diphosphate in the cytosol. Nicotinate-nucleotide diphosphorylase (carboxylating) (EC 2.4.2.19), encoded by WP_002769995.1.
- 5-amino-1-(5-phospho-D-ribosyl)imidazole + H2O → 4-Amino-2-methyl-5-phosphomethylpyrimidine + 2 Formate + 4 H+ in the cytosol. 4-amino-2-methyl-5-phosphomethylpyrimidine synthetase, encoded by WP_002772968.1.
- 4-Amino-2-methyl-5-phosphomethylpyrimidine + ATP → 2-Methyl-4-amino-5-hydroxymethylpyrimidine diphosphate + ADP in the cytosol. Phosphomethylpyrimidine kinase (EC 2.7.4.7), encoded by WP_002774532.1.
- 5-amino-1-(5-phospho-D-ribosyl)imidazole + H2O + Nicotinamide adenine dinucleotide → 4-Amino-2-methyl-5-phosphomethylpyrimidine + 2 Formate + 3 H+ + Nicotinamide adenine dinucleotide - reduced in the cytosol. 4-amino-2-methyl-5-phosphomethylpyrimidine synthetase, encoded by WP_002772968.1.
- L-Aspartate + H+ → Beta-Alanine + CO2 in the cytosol. Aspartate 1-decarboxylase (EC 4.1.1.15), encoded by WP_002775552.1.
- Beta-Alanine + ATP + (R)-Pantoate → AMP + H+ + (R)-Pantothenate + Diphosphate in the cytosol. Pantothenate synthase (EC 6.3.2.1), encoded by WP_002774501.1 or WP_052608281.1.
- ATP + (R)-Pantothenate → D-4'-Phosphopantothenate + ADP + H+ in the cytosol. Pantothenate kinase (EC 2.7.1.33), encoded by WP_002771600.1.
- D-4'-Phosphopantothenate + CTP + L-Cysteine → N-((R)-4-Phosphopantothenoyl)-L-cysteine + CMP + H+ + Diphosphate in the cytosol. Phosphopantothenate-cysteine ligase (EC 6.3.2.5), encoded by WP_002774227.1 or WP_002774229.1.
- N-((R)-4-Phosphopantothenoyl)-L-cysteine + H+ → CO2 + Pantetheine 4'-phosphate in the cytosol. Phosphopantothenoylcysteine decarboxylase (EC 4.1.1.36), encoded by WP_002774227.1 or WP_002774229.1.
- ATP + H+ + Pantetheine 4'-phosphate → Dephospho-CoA + Diphosphate in the cytosol. Pantetheine-phosphate adenylyltransferase (EC 2.7.7.3), encoded by WP_002772273.1.
- ATP + Dephospho-CoA → ADP + Coenzyme A + H+ in the cytosol. Dephospho-CoA kinase (EC 2.7.1.24), encoded by WP_002771997.1.
- L-Aspartate + Ubiquinone-8 → H+ + Iminoaspartate + Ubiquinol-8 in the cytosol. L-aspartate oxidase, encoded by WP_002772426.1.
- L-Aspartate + Fumarate → H+ + Iminoaspartate + Succinate in the cytosol. L-aspartate oxidase (EC 1.5.99), encoded by WP_002772426.1.
- L-Aspartate + O2 → H+ + Hydrogen peroxide + Iminoaspartate in the cytosol. L-aspartate oxidase (EC 1.4.3.16), encoded by WP_002772426.1.
- D-Ribulose 5-phosphate → 3,4-dihydroxy-2-butanone 4-phosphate + Formate + H+ in the cytosol. 3,4-Dihydroxy-2-butanone-4-phosphate synthase (EC 4.1.99.12), encoded by WP_002772022.1.
- 4-(1-D-Ribitylamino)-5-aminouracil + 3,4-dihydroxy-2-butanone 4-phosphate → 6,7-Dimethyl-8-(1-D-ribityl)lumazine + 2 H2O + Phosphate in the cytosol. Riboflavin synthase (EC 2.5.1.78), encoded by WP_002775114.1 or (WP_002772332.1 and WP_002775114.1).
- 2 6,7-Dimethyl-8-(1-D-ribityl)lumazine → 4-(1-D-Ribitylamino)-5-aminouracil + Riboflavin in the cytosol. Riboflavin synthase (EC 2.5.1.9), encoded by WP_002775114.1 or (WP_002772332.1 and WP_002775114.1).
- ATP + Riboflavin → ADP + FMN + H+ in the cytosol. Riboflavin kinase (EC 2.7.1.26), encoded by WP_002774475.1.
- ATP + FMN + H+ → Flavin adenine dinucleotide oxidized + Diphosphate in the cytosol. FMN adenylyltransferase (EC 2.7.7.2), encoded by WP_002774475.1.
- FMN + H+ + Nicotinamide adenine dinucleotide - reduced → Reduced FMN + Nicotinamide adenine dinucleotide in the cytosol. FMN reductase (EC 1.5.1.42), encoded by WP_002775807.1.
- D-Erythrose 4-phosphate + H2O + Nicotinamide adenine dinucleotide ⇌ 4-Phospho-D-erythronate + 2 H+ + Nicotinamide adenine dinucleotide - reduced in the cytosol. Erythrose 4-phosphate dehydrogenase (EC 1.2.1.72), encoded by WP_002772609.1.
- 4-Phospho-D-erythronate + Nicotinamide adenine dinucleotide ⇌ H+ + Nicotinamide adenine dinucleotide - reduced + 2-Oxo-3-hydroxy-4-phosphobutanoate in the cytosol. Erythronate 4-phosphate (4per) dehydrogenase (EC 1.1.1.290), encoded by WP_002770976.1.
- ATP + GDP → AMP + H+ + Guanosine 3',5'-bis(diphosphate) in the cytosol. GDP diphosphokinase (EC 2.7.6.5), encoded by WP_002769406.1.
- H2O + Guanosine 3',5'-bis(diphosphate) → GDP + Diphosphate in the cytosol. Guanosine-3',5'-bis(diphosphate) 3'-diphosphatase (EC 3.1.7.2), encoded by WP_002769406.1 or WP_002772423.1.
- Oxidized glutathione + H+ + Nicotinamide adenine dinucleotide phosphate - reduced ⇌ 2 Reduced glutathione + Nicotinamide adenine dinucleotide phosphate in the cytosol. Glutathione oxidoreductase (EC 1.8.1.7), no gene assigned.
- Reduced glutathione + H2O → Cys-Gly + L-Glutamate in the periplasm. Glutathione hydralase (periplasmic) (EC 3.4.19, 3.4.19.13), encoded by WP_002768891.1.
- GTP + H2O → 2-Amino-4-hydroxy-6-(erythro-1,2,3-trihydroxypropyl)dihydropteridine triphosphate + Formate + H+ in the cytosol. GTP cyclohydrolase I (EC 3.5.4.16), encoded by WP_002772641.1 or WP_002773928.1.
- 2-Amino-4-hydroxy-6-(erythro-1,2,3-trihydroxypropyl)dihydropteridine triphosphate + H2O → Dihydroneopterin monophosphate + H+ + Diphosphate in the cytosol. Dihydroneopterin triphosphate pyrophosphatase (EC 3.6.1.67), encoded by WP_002772664.1 or WP_002773740.1 or WP_002774750.1 or WP_078123553.1.
- Dihydroneopterin monophosphate + H2O → Dihydroneopterin + Phosphate in the cytosol. Dihydroneopterin monophosphate dephosphorylase (EC 3.6.1.-), encoded by WP_002770934.1 or WP_002773273.1 or WP_002773740.1 or WP_002774750.1.
- Dihydroneopterin ⇌ 6-hydroxymethyl dihydropterin + Glycolaldehyde in the cytosol. Dihydroneopterin aldolase reversible (EC 4.1.2.25), encoded by WP_052608465.1.
- 6-hydroxymethyl dihydropterin + ATP → 6-hydroxymethyl-dihydropterin pyrophosphate + AMP + H+ in the cytosol. 6-hydroxymethyl-dihydropterin pyrophosphokinase (EC 2.7.6.3), encoded by WP_002769776.1.
- GTP + 3 H2O → 2,5-Diamino-6-(ribosylamino)-4-(3H)-pyrimidinone 5'-phosphate + Formate + 2 H+ + Diphosphate in the cytosol. GTP cyclohydrolase II (25drapp) (EC 3.5.4.25), encoded by WP_002772022.1.
- 2,5-Diamino-6-(ribosylamino)-4-(3H)-pyrimidinone 5'-phosphate + H+ + H2O → 5-Amino-6-(5'-phosphoribosylamino)uracil + Ammonium in the cytosol. Diaminohydroxyphosphoribosylaminopryrimidine deaminase (25drapp) (EC 3.5.4.26), encoded by WP_002775471.1.
- 5-Amino-6-(5'-phosphoribosylamino)uracil + H+ + Nicotinamide adenine dinucleotide phosphate - reduced → 5-Amino-6-(5'-phosphoribitylamino)uracil + Nicotinamide adenine dinucleotide phosphate in the cytosol. 5-amino-6-(5-phosphoribosylamino)uracil reductase (EC 1.1.1.193), no gene assigned.
- 5-Amino-6-(5'-phosphoribitylamino)uracil + H2O → 4-(1-D-Ribitylamino)-5-aminouracil + Phosphate in the cytosol. Pyrimidine phosphatase (EC 3.1.3.-), no gene assigned.
- ATP + GTP → AMP + Guanosine 3'-diphosphate 5'-triphosphate + H+ in the cytosol. GTP diphosphokinase (EC 2.7.6.5), encoded by WP_002769406.1.
- Guanosine 3'-diphosphate 5'-triphosphate + H2O → GTP + Diphosphate in the cytosol. Guanosine 3'-diphosphate 5'-triphosphate 3'-diphosphatase (EC 3.1.7.2), encoded by WP_002769406.1 or WP_002772423.1.
- Guanosine 3'-diphosphate 5'-triphosphate + H2O → H+ + Phosphate + Guanosine 3',5'-bis(diphosphate) in the cytosol. Guanosine-5'-triphosphate,3'-diphosphate diphosphatase (EC 3.6.1.40), encoded by WP_002771039.1 or WP_078123351.1.
- 4-Amino-5-hydroxymethyl-2-methylpyrimidine + ATP → 4-Amino-2-methyl-5-phosphomethylpyrimidine + ADP + H+ in the cytosol. Hydroxymethylpyrimidine kinase (ATP) (EC 2.7.1.49), encoded by WP_002774532.1.
- H+ + Octanoyl-ACP (n-C8:0ACP) → Acyl carrier protein + Octanoate (protein bound) in the cytosol. Lipoyl(octanoyl) transferase, encoded by WP_002774564.1.
- 3-Methyl-2-oxobutanoate + H2O + 5,10-Methylenetetrahydrofolate → 2-Dehydropantoate + 5,6,7,8-Tetrahydrofolate in the cytosol. 3-methyl-2-oxobutanoate hydroxymethyltransferase (EC 2.1.2.11), encoded by WP_002771493.1.
- 2-Dehydropantoate + H+ + Nicotinamide adenine dinucleotide phosphate - reduced → Nicotinamide adenine dinucleotide phosphate + (R)-Pantoate in the cytosol. 2-dehydropantoate 2-reductase (EC 1.1.1.169), encoded by WP_002774419.1 or WP_078123449.1.
- H2O + Nicotinamide adenine dinucleotide → AMP + 2 H+ + NMN in the cytosol. NAD diphosphatase (EC 3.6.1.9), encoded by WP_002772919.1 or WP_002773273.1 or WP_078123414.1.
- ATP + H+ + NMN → Nicotinamide adenine dinucleotide + Diphosphate in the cytosol. Nicotinamide-nucleotide adenylyltransferase (EC 2.7.7.18), encoded by WP_002772620.1.
- ATP + Deamino-NAD+ + Ammonium → AMP + H+ + Nicotinamide adenine dinucleotide + Diphosphate in the cytosol. NAD synthase (nh3) (EC 6.3.1.5), encoded by WP_002771615.1 or WP_002773972.1.
- H2O + NMN → Phosphate + N Ribosylnicotinamide C11H15N2O5 in the extracellular space. Nmn hydrolysis (EC 3.1.3.5), encoded by WP_002774952.1.
- H2O + Nicotinamide → Nicotinate + Ammonium in the cytosol. Nicotinamidase (EC 3.5.1.19), encoded by WP_002774360.1.
- ATP + H+ + Octanoate (n-C8:0) → AMP + Octanoate (protein bound) + Diphosphate in the cytosol. Octanoate non-lipoylated apo domain ligase, encoded by WP_002772409.1.
- ATP + Pyridoxal → ADP + H+ + Pyridoxal 5'-phosphate in the cytosol. Pyridoxal kinase (EC 2.7.1.35), no gene assigned.
- S-Adenosyl-L-methionine + Nicotinamide adenine dinucleotide phosphate - reduced + L-Tyrosine → P-Cresol + 5'-Deoxyadenosine + Dehydroglycine + H+ + L-Methionine + Nicotinamide adenine dinucleotide phosphate in the cytosol. Tyrosine lyase (EC 4.1.99.19), encoded by WP_002769813.1.